MapMan bin: Amino acid metabolism > biosynthesis > shikimate family > shikimate pathway > chorismate synthase
Species: Panicum hallii
Database: MapMan bin assignment (PLAZA 5.0)
Identifier: 4.1.5.1.6
Parent bin: Amino acid metabolism > biosynthesis > shikimate family > shikimate pathway

Genes assigned to this bin (1):
- Pahal.9G528100
